D-Amino acid metabolism - Bacillus mycoides WSBC 10204
KEGG pathway bww00470
Organism: Bacillus mycoides WSBC 10204 (Prokaryotes > Bacteria > Bacilli > Bacillus)
The steps and any description are KEGG's general ones. This genome's genes are matched to them by orthology.
Class: Metabolism > Metabolism of other amino acids

Reactions:
- D-Ornithine <=> 5-Amino-2-oxopentanoic acid. D-Ornithine + 2-Oxo acid <=> 5-Amino-2-oxopentanoic acid + D-Amino acid (R02459, EC 2.6.1.21). Catalysed by D-alanine transaminase: dat1 (bwei_2785), dat2 (bwei_4555).
- D-Arginine <=> 5-Guanidino-2-oxopentanoate. D-Arginine + 2-Oxo acid <=> 5-Guanidino-2-oxopentanoate + D-Amino acid (R02924, EC 2.6.1.21). Catalysed by D-alanine transaminase: dat1, dat2.
- L-Arginine <=> D-Arginine (R00567, EC 5.1.1.10). Catalysed by amino-acid racemase: asp2 (bwei_0136), asp3 (bwei_2815).
- L-Alanine <=> D-Alanine (R00401, EC 5.1.1.1). Catalysed by alanine racemase: alr2 (bwei_2947), alr1 (bwei_5490).
- D-Alanine <=> Pyruvate. D-Alanine + 2-Oxoglutarate <=> Pyruvate + D-Glutamate (R01148, EC 2.6.1.21). Catalysed by D-alanine transaminase: dat1, dat2.
- D-Alanine => D-Alanyl-D-alanine. ATP + 2 D-Alanine <=> ADP + Orthophosphate + D-Alanyl-D-alanine (R01150, EC 6.3.2.4). Catalysed by D-alanine-D-alanine ligase: ddl1 (bwei_2305), ddl2 (bwei_5498).
- D-Alanine <=> Pyruvate. D-Amino acid + Pyruvate <=> 2-Oxo acid + D-Alanine (R01344, EC 2.6.1.21). Catalysed by D-alanine transaminase: dat1, dat2.
- D-Alanine => O-D-Alanyl-poly(ribitol phosphate). ATP + D-Alanine + Poly(ribitol phosphate) <=> AMP + Diphosphate + O-D-Alanyl-poly(ribitol phosphate) (R02718, EC 6.1.1.13). Catalysed by D-alanine--poly(phosphoribitol) ligase subunit 1: dltA1 (bwei_3627); D-alanine--poly(phosphoribitol) ligase subunit 2: dltC2 (bwei_3629), dltC1 (bwei_5466).
- L-Aspartate <=> D-Aspartate (R00491, EC 5.1.1.13). Catalysed by aspartate racemase: asp1 (bwei_2331).
- L-Glutamine <=> D-Glutamine (R00579, EC 5.1.1.10). Catalysed by amino-acid racemase: asp2, asp3.
- D-Glutamine => D-Glutamate. D-Glutamine + H2O <=> D-Glutamate + Ammonia (R01579, EC 3.5.1.2). Catalysed by glutaminase: glsA (bwei_5261); phosphoribosylformylglycinamidine synthase subunit PurQ / glutaminase: purQ (bwei_5109).
- D-Glutamate => UDP-N-acetylmuramoyl-L-alanyl-D-glutamate. ATP + UDP-N-acetylmuramoyl-L-alanine + D-Glutamate <=> ADP + Orthophosphate + UDP-N-acetylmuramoyl-L-alanyl-D-glutamate (R02783, EC 6.3.2.9). Catalysed by UDP-N-acetylmuramoylalanine--D-glutamate ligase: murD (bwei_1042).
- N-Acetyl-D-glutamate <=> N-Acetyl-L-glutamate (R13097, EC 5.1.1.25). Catalysed by L-Ala-D/L-Glu epimerase / N-acetyl-D-glutamate racemase: bwei_2180.
- L-Glutamate <=> D-Glutamate (R00260, EC 5.1.1.3). Catalysed by glutamate racemase: murI (bwei_0397).
- L-Serine <=> D-Serine (R00589, EC 5.1.1.10). Catalysed by amino-acid racemase: asp2, asp3.
- D-Serine <=> Pyruvate. D-Serine <=> Pyruvate + Ammonia (R00221, EC 4.3.1.18). Catalysed by D-serine dehydratase: dsdA (bwei_3240).
- L-Ornithine <=> D-Ornithine (R00672, EC 5.1.1.10). Catalysed by amino-acid racemase: asp2, asp3.
- D-Phenylalanine <=> Phenylpyruvate. D-Phenylalanine + 2-Oxoglutarate <=> Phenylpyruvate + D-Glutamate (R01582, EC 2.6.1.21). Catalysed by D-alanine transaminase: dat1, dat2.
- L-Cysteine <=> D-Cysteine (R00903, EC 5.1.1.10). Catalysed by amino-acid racemase: asp2, asp3.
- D-Cysteine => Pyruvate. D-Cysteine + H2O <=> Hydrogen sulfide + Ammonia + Pyruvate (R01874, EC 4.4.1.15). Catalysed by D-cysteine desulfhydrase: acdS (bwei_1825).
- L-Proline <=> D-Proline (R01255, EC 5.1.1.4). Catalysed by proline racemase: prdF3 (bwei_2195), prdF2 (bwei_4102).
- LL-2,6-Diaminoheptanedioate <=> meso-2,6-Diaminoheptanedioate (R02735, EC 5.1.1.7). Catalysed by diaminopimelate epimerase: dapF (bwei_4832).
- meso-2,6-Diaminoheptanedioate => L-Lysine. meso-2,6-Diaminoheptanedioate <=> L-Lysine + CO2 (R00451, EC 4.1.1.20). Catalysed by diaminopimelate decarboxylase: lysA (bwei_3578).
- L-Lysine <=> D-Lysine (R00460, EC 5.1.1.10). Catalysed by amino-acid racemase: asp2, asp3.
- D-Lysine => 6-Amino-2-oxohexanoate. D-Lysine + 2-Oxo acid <=> 6-Amino-2-oxohexanoate + D-Amino acid (R02851, EC 2.6.1.21). Catalysed by D-alanine transaminase: dat1, dat2.
